DTTP biosynthesis in Bacteroides oleiciplenus YIT 12058

Class: Pyrimidine metabolism. Proteins placed by automatic annotation (unreviewed entries).

Member: thymidylate synthase (EC 2.1.1.45). Genes: thyA (HMPREF9447_03195, K9EFP7)
  dUMP + (6R)-5,10-methylene-5,6,7,8-tetrahydrofolate = 7,8-dihydrofolate + dTMP [RHEA:12104]
